AGORA2 Eggerthia catenaformis OT 569: Propanoate metabolism
Organism: Eggerthia catenaformis OT 569
7 reactions and 8 genes.

- Acetoacetate + ATP + Coenzyme A → Acetoacetyl-CoA + AMP + Diphosphate in the cytosol. Acetoacetyl Coenzyme A:Acetate Coa-Transferase (EC 6.2.1.16), encoded by g.32469.CDS.506 and unknown gene.
- Coenzyme A + 3-oxopropanoate + Nicotinamide adenine dinucleotide phosphate ⇌ proton + Malonyl-CoA + Nicotinamide adenine dinucleotide phosphate - reduced in the cytosol. 3-Oxopropanoate:NADP+ oxidoreductase (decarboxylating, CoA-acetylating), encoded by g.32469.CDS.1662.
- Malonyl-CoA + Pyruvate ⇌ Acetyl-CoA + Oxaloacetate in the cytosol. Malonyl CoA pyruvate carboxytransferase, encoded by g.32469.CDS.1739.
- (S)-methylmalonyl-CoA(5-) + Pyruvate ⇌ Oxaloacetate + Propanoyl-CoA in the cytosol. S 2 Methyl 3 oxopropanoyl CoA pyruvate carboxyltransferase, encoded by g.32469.CDS.1739.
- hydrogenphosphate + Propanoyl-CoA → Coenzyme A + Propanoyl phosphate in the cytosol. Phosphate acetyltransferase (EC 2.3.1.8), encoded by g.32469.CDS.1575.
- ADP + Propanoyl phosphate ⇌ ATP + Propionate in the cytosol. Propionate kinase (EC 2.7.2.1), encoded by g.32469.CDS.1143.
- 2-Oxobutanoate + Coenzyme A → Formate + Propanoyl-CoA in the cytosol. 2-Oxobutanoate formate lyase (EC 2.3.1.54), encoded by g.32469.CDS.1278 or g.32469.CDS.1236 or g.32469.CDS.1751.

Genes: g.32469.CDS.506, g.32469.CDS.1739, g.32469.CDS.1662, g.32469.CDS.1278, g.32469.CDS.1236, g.32469.CDS.1751, g.32469.CDS.1143, g.32469.CDS.1575